# Protein homeostasis > protein quality control > Hsp90 chaperone system > Hsp90-co-chaperone (SGT1)

Organism: Malus domestica
Source: MapMan bin assignment (PLAZA 5.0)

Genes assigned to this bin (4):
MD01G1210400, MD10G1039600, MD07G1280600, MD10G1039900

Identifier: 19.1.6.3
Parent bin: Protein homeostasis > protein quality control > Hsp90 chaperone system
